Organism: Lwoffella lincolnii. Proteins placed by automatic annotation (unreviewed entries).

Sub-pathway: dimethylallyl diphosphate from (2E)-4-hydroxy-3-methylbutenyl diphosphate
Step 1 of 1: 4-hydroxy-3-methylbut-2-enyl diphosphate reductase (EC 1.17.7.4). Genes: ispH (B0682_08410, A0A1T0CB38)
  dimethylallyl diphosphate + 2 oxidized [2Fe-2S]-[ferredoxin] + H2O = (2E)-4-hydroxy-3-methylbut-2-enyl diphosphate + 2 reduced [2Fe-2S]-[ferredoxin] + 2 H(+) [RHEA:24825]
  isopentenyl diphosphate + 2 oxidized [2Fe-2S]-[ferredoxin] + H2O = (2E)-4-hydroxy-3-methylbut-2-enyl diphosphate + 2 reduced [2Fe-2S]-[ferredoxin] + 2 H(+) [RHEA:24488]

Pathway: dimethylallyl diphosphate biosynthesis (isoprenoid biosynthesis) in Lwoffella lincolnii.
